One subsystem of 1944635.3 (emmamglass/ProbioticsAndWomensHealth), a genome-scale metabolic model of Sutterella seckii: 4 reactions and 45 genes.
The model file names no subsystems; reactions are grouped by the subsystem or pathway that their identifiers have in BiGG, VMH, KEGG or MetaCyc, so a group may be only a fragment of its pathway.
The model names genes by KEGG entries, such as fes:HER31_12130. These are probably homologs, not this organism's own genes.

1. Complex_II, EC 1.3.5.1
   Q + Succinate <-> Fumarate + QH2  (cytosol)
   Genes: fes:HER31_12130 or sutt:SUTMEG_05110 or aoe:Clos_0390 or sutt:SUTMEG_14210 or tbe:Trebr_0465 or bbay:A4V04_04940 or sutt:SUTMEG_10690 or sutk:FG381_00475 or cgeo:CGEO_0519 or sutk:FG381_11585 or sja:SJ2017_1583 or ful:C4N20_15535 or sutk:FG381_06640 or sutk:FG381_00045 or sutk:FG381_02715 or sutk:FG381_05405 or sutk:FG381_02390 or sbk:SHEWBE_1282 or ele:Elen_0288 or fpr:FP2_16180 or pxv:FXF36_03685 or bbay:A4V04_08845 or amt:Amet_3009 or gem:GM21_4127 or sutk:FG381_05530 or suls:Sdiek1_0400 or dsy:DSY3139 or sutk:FG381_01465 or sfr:Sfri_2586 or sutk:FG381_04460 or dap:Dacet_2168 or sutt:SUTMEG_12840 or sutk:FG381_05410 or sutk:FG381_11245 or shl:Shal_3950 or sutk:FG381_04415 or amt:Amet_3863 or sutt:SUTMEG_14100 or sutk:FG381_11255 or sutt:SUTMEG_13320

2. Fumarate Hydratase, EC 4.2.1.2
   L-Malate <-> H2O + Fumarate  (cytosol)
   Genes: sutk:FG381_00450 or prag:EKN56_19900 or sutk:FG381_00020

3. Pyruvic Carboxylase, EC 6.4.1.1
   H2CO3 + ATP + Pyruvate -> Oxaloacetate + ADP + Phosphate + H+  (cytosol)
   Genes: sutk:FG381_12165

4. Malate Dehydrogenase (Nad), EC 1.1.1.299, 1.1.1.37
   NAD + L-Malate <-> NADH + Oxaloacetate + H+  (cytosol)
   Genes: sutk:FG381_10475

Genes: fes:HER31_12130, sutt:SUTMEG_05110, aoe:Clos_0390, sutt:SUTMEG_14210, tbe:Trebr_0465, bbay:A4V04_04940, sutt:SUTMEG_10690, sutk:FG381_00475, cgeo:CGEO_0519, sutk:FG381_11585, sja:SJ2017_1583, ful:C4N20_15535, sutk:FG381_06640, sutk:FG381_00045, sutk:FG381_02715, sutk:FG381_05405, sutk:FG381_02390, sbk:SHEWBE_1282, ele:Elen_0288, fpr:FP2_16180, pxv:FXF36_03685, bbay:A4V04_08845, amt:Amet_3009, gem:GM21_4127, sutk:FG381_05530, suls:Sdiek1_0400, dsy:DSY3139, sutk:FG381_01465, sfr:Sfri_2586, sutk:FG381_04460, dap:Dacet_2168, sutt:SUTMEG_12840, sutk:FG381_05410, sutk:FG381_11245, shl:Shal_3950, sutk:FG381_04415, amt:Amet_3863, sutt:SUTMEG_14100, sutk:FG381_11255, sutt:SUTMEG_13320, sutk:FG381_12165, sutk:FG381_00450, prag:EKN56_19900, sutk:FG381_00020, sutk:FG381_10475

Subsystem: Citrate cycle (TCA cycle)